Gut microbiome atlas model msp_0684: Vitamin B6 metabolism
Organism: unclassified Muribaculaceae (metagenomic species pangenome msp_0684)
10 reactions.
The model file names no subsystems; reactions are grouped by the subsystem or pathway that their identifiers have in BiGG, VMH, KEGG or MetaCyc, so a group may be only a fragment of its pathway.

1. ATP:pyridoxal 5'-phosphotransferase (rxn00124), EC 2.7.1.35
   ATP + Pyridoxal → ADP + Pyridoxal phosphate  (cytosol)

2. Pyridoxine:NADP+ 4-oxidoreductase (rxn01249), EC 1.1.1.65
   NADPH + H+ + Pyridoxal → NADP + Pyridoxol  (cytosol)

3. ATP:pyridoxal 5'-phosphotransferase (rxn01396), EC 2.7.1.35
   ATP + Pyridoxol → ADP + Pyridoxine phosphate  (cytosol)

4. ATP:pyridoxal 5'-phosphotransferase (rxn01807), EC 2.7.1.35
   ATP + PM → ADP + Pyridoxamine phosphate  (cytosol)

5. 4-phospho-D-erythronate:NAD+ 2-oxidoreductase (rxn02939), EC 1.1.1.290
   NAD + 4-Phosphoerythronate ⇌ NADH + H+ + 2-Oxo-3-hydroxy-4-phosphobutanoate  (cytosol)

6. O-Phospho-4-hydroxy-L-threonine:2-oxoglutarate aminotransferase (rxn03445), EC 2.6.1.52
   2-Oxoglutarate + 4-(Phosphonooxy)-threonine ⇌ L-Glutamate + 2-Oxo-3-hydroxy-4-phosphobutanoate  (cytosol)

7. O-Phospho-4-hydroxy-L-threonine phospho-lyase (adding water) (rxn03446), EC 4.2.3.1
   H2O + 4-(Phosphonooxy)-threonine → Phosphate + H+ + 4-Hydroxy-L-threonine  (cytosol)

8. NAD-dependent threonine 4-phosphate dehydrogenase (rxn03951), EC 1.1.1.262
   NAD + 4-(Phosphonooxy)-threonine ⇌ NADH + H+ + 2-Amino-3-oxo-4-phosphonooxybutyrate  (cytosol)

9. rxn05116
   H+ + 2-Amino-3-oxo-4-phosphonooxybutyrate → CO2 + 3-Amino-2-oxopropyl phosphate  (cytosol)

10. pyridoxine 5'-phosphate synthase (rxn04070), EC 2.6.99.2
   1-deoxy-D-xylulose5-phosphate + 3-Amino-2-oxopropyl phosphate → 2 H2O + Phosphate + 2 H+ + Pyridoxine phosphate  (cytosol)